UDP-α-D-glucuronate biosynthesis (from UDP-glucose)

Organism: Zea mays Oh43
Source: MaizeGDB_E2P2_Oh43 E2P2 pathway table (computationally predicted pathway/genome database)

Steps:
1. UDP-α-D-glucose + H2O + 2 NAD+ => UDP-α-D-glucuronate + 2 NADH + 3 H+ (EC 1.1.1.22; UGD-RXN)
   enzyme: UDP-glucose 6-dehydrogenase, encoded by Zm00039ab050560, Zm00039ab058290, Zm00039ab219380

Genes (3): Zm00039ab050560, Zm00039ab058290, Zm00039ab219380

Identifier: PWY-7346
Synonyms: UDP-α-D-glucuronate biosynthesis; UDP-glucuronic acid biosynthesis (from UDP-glucose); UDP-GlcA biosynthesis
Pathway class: UDP-sugar Biosynthesis
Part of: UDP-α-D-xylose biosynthesis
Linked pathways: UDP-α-D-glucose -> UDP-α-D-glucose biosynthesis I
Evidence in the reference record: experimental

Summary (from the reference record of this pathway):
General Background UDP-α-D-glucuronate is a common compound found in all kingdoms of life. In some Gram-negative bacteria it is a precursor for synthesis of the O-antigen, a component of the outer membrane lipopolysaccharides (see superpathway of UDP-glucose-derived O-antigen building blocks biosynthesis), or of cell wall components such as colanic acid (see colanic acid building blocks biosynthesis). In some Gram-positive bacteria it is involved in the synthesis of the capsular polysaccharide [PMID 7929009]. In plants a large amount of the cell-wall biomass is derived from UDP-α-D-glucuronate through the complex interconversion of nucleotide sugars (for review see [PMID 15134748]). UDP-α-D-glucuronate is converted to a number of other sugars including UDP-α-D-galacturonate, UDP-α-D-xylose and UDP-β-L-arabinopyranose (see UDP-sugars interconversion), which form diverse plant cell wall hemicellulose polymers. In animals UDP-α-D-glucuronate is an intermediate in the synthesis of L-ascorbate by certain organsisms (see L-ascorbate biosynthesis IV and L-ascorbate biosynthesis V). The other anomeric form, β-D-glucuronate, is found in glycosaminoglycan side chains of proteoglycan core proteins and polymers, such as hyaluronan and chondroitin sulfate. It is also the substrate for liver glucuronosyltransferases that glucuronidate xenobiotics and some endogenous compounds in an important pathway for the metabolism of toxins and drugs. The resulting glucuronides are rapidly excreted through the biliary tract or kidneys (in [PMID 9737970]). About This Pathway The most common route for formation of UDP-α-D-glucuronate is by the hydroxylation of UDP-α-D-glucose, catalyzed by EC 1.1.1.22, UDP-glucose 6-dehydrogenase. A second route has been observed in plants, starting with the polyol myo-inositol (see UDP-α-D-glucuronate biosynthesis (from myo-inositol)).
